# Glycoside Hydrolase family GH12

CAZy family.
Mechanism: Retaining e
Clan: GH-C
3D Structure Status: β-jelly roll
Catalytic Nucleophile/Base: Glu (experimental)
Catalytic Proton Donor: Glu (experimental)
Note: formerly known as cellulase family H.

Activities (name, then the residues and bonds around the reacting bond, then the reactant):
EC 3.2.1.4: cellulose endo-b-1,4-glucosidase bDGlcp 1,4 bDGlcp 1,4 bDGlcp 1,4 bDGlcp H2O
EC 3.2.1.73: MLG endo-b-1,4-glucosidase bDGlcp 1,3/4 bDGlcp 1,4 bDGlcp 1,3/4 bDGlcp H2O
EC 3.2.1.151: xyloglucan endo-b-1,4-glucosidase (aDXylp-1,6)bDGlcp 1,4 bDGlcp 1,4 (aDXylp-1,6)bDGlcp 1,4 (aDXylp-1,6)bDGlcp H2O
Characterized enzymes:
cellulase (TCel6;Cmaq_1621), EC 3.2.1.4 - Caldivirga maquilingensis IC-167; GenBank ABW02444.1; UniProt A8M9X3
endo-β-1,4-glucanase A (EglA; EGPf; TCel1; PF0854) (Cel12), EC 3.2.1.4 - Pyrococcus furiosus DSM 3638; GenBank AAL80978.1; UniProt E7FHY8, Q9V2T0; PDB 3VGI, 3WQ0, 3WQ1, 3WQ7, 3WR0, 3WT3, 3WXP, 3WY6
endo-β-1,4-glucanase (SsGluC), EC 3.2.1.4 - Saccharolobus shibatae B12; GenBank CZS63539.1; UniProt A0A1B5G0A1
cellulase (CelB;SSO2534), EC 3.2.1.4 - Saccharolobus solfataricus P2; GenBank CAC24331.1; UniProt Q97VS7
endoglucanase (SSO1354), EC 3.2.1.4 - Saccharolobus solfataricus P2; GenBank AAK41590.1; UniProt Q97YG7
multidomain glycosidase (MDG; ADU37_CDS22600), EC 3.2.1.4 - Thermococcus sp. 2319x1; GenBank ALV63957.1; UniProt A0A0U3SGP7
endoglucanase (GuxA; Acel_0615) (Cel6A-Cel12A), EC 3.2.1.4 - Acidothermus cellulolyticus 11B; GenBank ABK52388.1; UniProt A0LSH8; PDB 7MKR, 7MKS
cellulase (Cel12; AcCel12B; Acel_0619) (Cel12B), EC 3.2.1.4 - Acidothermus cellulolyticus 11B; GenBank ABK52392.1; UniProt A0LSI2
multifunctional glycoside hydrolase (Cdan_2053; SOJ16_001858), EC 3.2.1.73 - Anaerocellum danielii; GenBank WP_045175321.1; UniProt A0A4V8GZQ9, A0ABZ0U049
endo-β-1,4-glucanase / xyloglucanase (XG12;BLi03304;BL02586) (Cel12A), EC 3.2.1.4, 3.2.1.151 - Bacillus licheniformis DSM 13 = ATCC 14580; GenBank AAU42138.1; UniProt Q65FM6, Q7X4S4; PDB 2JEM, 2JEN
endo-β-1,4-glucanase (Cel12A) (Cel12A), EC 3.2.1.4 - Bacillus licheniformis GXN151; GenBank AAP44491.1; UniProt Q7X4S4
multifunctional glycoside hydrolase (Cmor_0543; OTK00_002183), EC 3.2.1.73 - Caldicellulosiruptor morganii DSM 8990; GenBank WAM33661.1; UniProt A0ABY7BRE9
xyloglucanase (Cphy_1640), EC 3.2.1.151 - Lachnoclostridium phytofermentans ISDg; GenBank ABX42012.1; UniProt A9KRD8
Rv1090 (Cel12) (fragment), EC 3.2.1.4 - Mycobacterium tuberculosis H37Rv; GenBank CAA17206.1; UniProt O53438
endo-1,4-glucanase S, EC 3.2.1.4 - Pectobacterium carotovorum SCC3193; GenBank AAA24817.1; UniProt P16630
endo-1,4-glucanase B (CelB), EC 3.2.1.4 - Pectobacterium carotovorum subsp. carotovorum LY34; GenBank AAC02965.2; UniProt O31030
endo-β-1,4-glucanase (CMCase; W5S_2949), EC 3.2.1.4 - Pectobacterium sp. SCC3193; GenBank AFI91032.1; UniProt P16630
cellulase A (CelA) (Cel12A), EC 3.2.1.4 - Rhodothermus marinus ITI378; GenBank AAB65594.1; UniProt O33897; PDB 1H0B, 2BW8, 2BWA, 2BWC, 3B7M
xyloglucanase / type III effector (NopAA; GunA), EC 3.2.1.151 - Sinorhizobium fredii USDA257; GenBank AGH09926.1; UniProt A0A0T6ZV48, M4PUR5; PDB 6SDU
endo-β-1,4-glucanase (CelA2;Cel2), EC 3.2.1.4 - Streptomyces halstedii JM8; GenBank AAC45429.1; UniProt O08468
endo-β-1,4-glucanase (CelB;CelB2;EGI), EC 3.2.1.4 - Streptomyces lividans 1326; GenBank AAB71950.1; UniProt Q54331; PDB 1NLR, 2NLR
endo-β-1,4-glucanase S (EglS), EC 3.2.1.4 - Streptomyces rochei A2; GenBank CAA52139.1; UniProt Q59963
cellulase 12A (Cel12A), EC 3.2.1.4 - Streptomyces sp. 11AG8; GenBank AAF91283.1; UniProt Q9KIH1; PDB 1OA4
endo-β-1,4-glucanase (Cel;CelStrep), EC 3.2.1.4 - Streptomyces sp. G12; GenBank CCI74016.1; UniProt I7L8N7
endo-β-1,4-glucanase S1 (CelS1), EC 3.2.1.4 - Streptomyces viridosporus T7A; GenBank AAD25090.1; UniProt Q9X602
endo-β-1,4-glucanase (Cel), EC 3.2.1.4 - URL Streptomyces xylophagus KX6; GenBank ACN56471.1; UniProt D2D3J0
endo-β-1,4-glucanase A (CelA;TmCel12A;TM1524;TM_1524;Tmari_1532) (Cel12A), EC 3.2.1.4 - Thermotoga maritima MSB8; GenBank AGL50456.1; UniProt G4FFR2, Q60032, Q9S5X8; PDB 3AMH, 3AMM, 3AMN, 3AMP, 3AMQ, 3O7O, 3VHN, 3VHO, 3VHP
endo-β-1,4-glucanase B (CelB;TM1525) (Cel12B), EC 3.2.1.4 - Thermotoga maritima MSB8; GenBank AAD36592.1; UniProt G4FFR3, Q60033, Q7DF96
endo-β-1,4-glucanase A (CelA), EC 3.2.1.4 - Thermotoga neapolitana; GenBank AAC95059.1; UniProt O08428, P96491
endo-β-1,4-glucanase B (CelB), EC 3.2.1.4 - Thermotoga neapolitana; GenBank AAC95060.1; UniProt P96492, Q798L1
cellulase (TCel2;Tpet_1267), EC 3.2.1.4 - Thermotoga petrophila RKU-1; GenBank ABQ47281.1; UniProt A5IM58
cellulase (TCel5;Tpet_1268), EC 3.2.1.4 - Thermotoga petrophila RKU-1; GenBank ABQ47282.1; UniProt A5IM59
endoglucanase (RSC-EG1), EC 3.2.1.4 - uncultured bacterium; GenBank AFD36891.1; UniProt H9BVK4
cellulase (Lc-CelA), EC 3.2.1.4 - uncultured bacterium; GenBank AHL27894.1; UniProt W8PWF3; PDB 3WX5
cellulose endo-β-1,4-glucosidase (STHERM_c20650), EC 3.2.1.4 - Winmispira thermophila DSM 6192; GenBank ADN02999.1; UniProt E0RQU3
endo-β-1,4-glucanase 1 (Cmc1;Cmc-1;FI CM-cellulase;FI-CMCase), EC 3.2.1.4 - Aspergillus aculeatus F-50; GenBank BAA00435.1; UniProt P22669; PDB 5GM3, 5GM4, 5GM5
endo-β-1,4-glucanase (xyloglucan-specific) (XEG1), EC 3.2.1.151 - Aspergillus aculeatus KSM 510; GenBank AAD02275.1; UniProt O94218; PDB 3VL8, 3VL9, 3VLB
xyloglucanase (GH12B; Xgh12B; AsCeGH12B), EC 3.2.1.151 - Aspergillus cervinus VKPM F-612; GenBank AWN00461.1; UniProt A0A2U8UBT0
endo-β-1,4-glucanase (GH12A; Bgh12A; AsCeGH12A), EC 3.2.1.4 - Aspergillus cervinus VKPM F-612; GenBank AYM46706.1; UniProt A0A3G2C3I4
endo-xyloglucanase (XegA;AclaXegA;ACLA_029940), EC 3.2.1.151 - Aspergillus clavatus NRRL 1; GenBank EAW08261.1; UniProt A1CRJ0
endoglucanase (AfCel12A;Afu7g06150;AFUA_7G06150) (Cel12A), EC 3.2.1.4, 3.2.1.151 - Aspergillus fumigatus Af293; GenBank EAL86857.1; UniProt Q4WGT4
endoglucanase (Cel12B), EC 3.2.1.4 - Aspergillus kawachii IFO 4308; GenBank AAM77715.1; UniProt Q8NJY2
endo-β-1,4-glucanase (CekA), EC 3.2.1.4 - Aspergillus kawachii IFO 4308; GenBank AAR63633.1; UniProt Q12679
endo-β-1,4-glucanase (xyloglucan-specific) (XegA; AnXegA; AN0452.2), EC 3.2.1.151 - Aspergillus nidulans FGSC A4; GenBank EAA66551.1; UniProt Q5BG78
endo-β-1,4-glucanase (EglA; AnEglA; E-CELAN), EC 3.2.1.4 - Aspergillus niger CBS 120.49 / N400; GenBank AAE60101.1; UniProt O74705; PDB 1KS4, 1KS5
endo-β-1,4-glucanase (EglA;An14g02760), EC 3.2.1.4 - Aspergillus niger CBS 513.88; GenBank CAK46524.1; UniProt A2R322
endoglucanase, EC 3.2.1.4 - Aspergillus niger HO; GenBank AIX97359.1; UniProt O74705
xyloglucan-specific endo-β-1,4-glucanase (Xeg12A), EC 3.2.1.151 - Aspergillus niger N402; GenBank ABF46829.1; UniProt A1XP58
endoglucanase A (EglA) (partial), EC 3.2.1.4 - Aspergillus niger VTCC F-021 / VTCC-F021; GenBank ADD12042.1; UniProt D3YC02
xyloglucan-specific endo-β-1,4-glucanase (XegA), EC 3.2.1.151 - Aspergillus niveus PR-2; GenBank AEV23011.1; UniProt H6TQN1; PDB 4NPR
endo-β-1,4-glucanase (CelA), EC 3.2.1.4 - Aspergillus oryzae KBN616; GenBank BAA22588.1; UniProt O13454
xyloglucan-specific endo-β-1,4-glucanase (Xeg12A; AO090003000905) (Xeg12A), EC 3.2.1.151 - Aspergillus oryzae RIB40; GenBank BAE58022.1; UniProt Q2UK93
endo-β-1,4-glucanase (CelA;AO090026000102), EC 3.2.1.4 - Aspergillus oryzae RIB40; GenBank BAE59597.1; UniProt Q2UFR8
endoglucanase (EglD;AtEglD;AtGH12;ATEG_09894), EC 3.2.1.4 - Aspergillus terreus NIH2624; GenBank EAU30085.1; UniProt Q0C8U0
endo-β-1,4-glucanase (AuCel12A) (Cel12A), EC 3.2.1.4 - Aspergillus usamii E001; GenBank AEL12376.1; UniProt G1ETN1
mixed β-1,3-1,4-glucanase (Mlg2), EC 3.2.1.4, 3.2.1.73 - Bipolaris zeicola; GenBank AAF65311.1; UniProt Q9P8N6
endoglucanase (Cel12A), EC 3.2.1.4 - Chaetomium brasiliense CBS 140.50; GenBank AAM77701.1; UniProt Q8NJZ6
endo-β-1,3-1,4-glucanase (CtGlu12), EC 3.2.1.73 - Chaetomium sp. CQ31 A0A915Q9D1 7EE2[A]
endoglucanase (EG3; EG III), EC 3.2.1.4 - Chrysosporium lucknowense; GenBank AAQ38148.1
endoglucanase (Cel12A), EC 3.2.1.4 - Clonostachys rosea 1003; GenBank AAM77706.1; UniProt Q8NJZ1
endoglucanase (Cel12B), EC 3.2.1.4 - Clonostachys rosea 1003; GenBank AAM77707.1; UniProt Q8NJZ0
endoglucanase (Cel12C), EC 3.2.1.4 - Clonostachys rosea 1003; GenBank AAM77708.1; UniProt Q8NJY9
endoglucanase (Cel12D), EC 3.2.1.4 - Clonostachys rosea 1003; GenBank AAM77709.1; UniProt Q8NJY8
endoglucanase (Cel12A), EC 3.2.1.4 - Emericella desertorum CBS 653.73; GenBank AAM77702.1; UniProt Q8NJZ5
endoglucanase II (EG-II;Eg2;EG35) (Cel12), EC 3.2.1.4 - Fomitopsis palustris FFPRI 0507; GenBank BAF49602.1; UniProt A4PID1
endoglucanase (Cel12A), EC 3.2.1.4 - Fusarium equiseti CBS 185.34; GenBank AAM77703.1; UniProt Q8NJZ4
xyloglucanase (fg05851;FGSG_05851) (6993), EC 3.2.1.151 - Fusarium graminearum PH-1; GenBank XP_386027.1
broad specificity endo-β-glucanase (fg11037;FGSG_11037) (7138), EC 3.2.1.4 - Fusarium graminearum PH-1; GenBank XP_391213.1
broad specificity endo-β-glucanase (FGRAMPH1_01T25915; fg07892;FGSG_07892) (7048), EC 3.2.1.4 - Fusarium graminearum PH-1; GenBank SCB65334.1; UniProt I1RUJ7
broad specificity endo-β-glucanase (fgd146-200;FGSG_16349) (7213), EC 3.2.1.4 - Fusarium graminearum PH-1; GenBank XP_383205.1
endoglucanase (Cel12A), EC 3.2.1.4 - Fusarium striatum CBS 203.32; GenBank AAM77704.1; UniProt Q8NJZ3
endoglucanase (Cel12B), EC 3.2.1.4 - Fusarium striatum CBS 203.32; GenBank AAM77705.1; UniProt Q8NJZ2
endo-β-1,4-glucanase (Cel12g;GtCel12A) (Cel12A), EC 3.2.1.4 - Gloeophyllum trabeum ATCC 11539; GenBank AEJ35167.1; UniProt F8T946, P84196
endoglucanase (Cel12A), EC 3.2.1.4 - Humicola grisea ATCC 22081; GenBank AAM77714.2; UniProt Q8NJY3; PDB 1OLR, 1UU4, 1UU5, 1UU6, 1W2U
endoglucanase (Cel12A), EC 3.2.1.4 - Hypocrea schweinitzii ATCC 66965; GenBank AAM77711.1; UniProt Q8NJY6; PDB 1OA3
endoglucanase (PDE_06439) (Cel12A), EC 3.2.1.4 - Penicillium oxalicum 114-2; GenBank EPS31484.1; UniProt S7ZMB4
acid-stable endoxyloglucanase / xyloglucan-specific endo-β-1,4-glucanase (PoXeg12A) (Xeg12A), EC 3.2.1.151 - Penicillium oxalicum HP7-1; GenBank AJA40324.1; UniProt A0A0A7RRF2
endoglucanase 28 (Cel12A), EC 3.2.1.4 - Phanerochaete chrysosporium K3; GenBank AAU12276.1; UniProt Q66NB6
xyloglucan-specific endoglucanase (EGL12-G;XEG1;PsXEG1;Ps109681;PHYSODRAFT_559651) (Cel12G), EC 3.2.1.151 - Phytophthora sojae; GenBank ABB22029.1; UniProt G4ZHR2, Q30BZ2; PDB 7DRB, 7DRC, 7W3V, 9KTQ, 9M65
endoglucanase (Cel3A;CMCase3a;CMCase IIIa), EC 3.2.1.4 - Polyporus arcularius 69B-8; GenBank BAD98315.1; UniProt Q50LE3
endo-β-1,4-glucanase (PpCel12A) (partial) (Cel12A), EC 3.2.1.4 - Postia placenta Mad-698-R; GenBank ADH51731.1; UniProt D7REW4
endo-β-1,3-1,4-glucanase (MoCel12A;MG00677.4) (Cel12A), EC 3.2.1.73 - Pyricularia oryzae 70-15; GenBank XP_368567.1; UniProt G4NAZ1
endo-xyloglucanase (MoCel12C;MG10972.4) (Cel12C), EC 3.2.1.151 - Pyricularia oryzae 70-15; GenBank XP_361895.1; UniProt G4NBX2
endo-β-1,3-1,4-glucanase (MoCel12B;MG08537.4) (Cel12B), EC 3.2.1.73 - Pyricularia oryzae 70-15; GenBank XP_362900.1; UniProt G4N5V2
xyloglucanase B (RmXEG12B) (Xeg12B), EC 3.2.1.151 - Rhizomucor miehei CAU432; GenBank AGC24033.1; UniProt M9PK16
xyloglucanase A (RmXEG12A) (Xeg12A), EC 3.2.1.151 - Rhizomucor miehei CAU432; GenBank AGC24032.1; UniProt M9PJT0
β-glucanase (lichenase-like) (Cel12A), EC 3.2.1.4 - Stachybotrys chartarum CECT 20565 / Stachybotrys atra BP-A; GenBank CAL48345.1; UniProt Q08HM8
endoglucanase (Cel12A), EC 3.2.1.4 - Stachybotrys echinatus CBS 304.54; GenBank AAM77710.1; UniProt Q8NJY7
endoglucanase 1 (Eg1; EG1), EC 3.2.1.4 - Talaromyces amestolkiae CIB; GenBank ATY39123.1; UniProt A0A2H4R494
endoglucanase (TpCel12a) (Cel12A), EC 3.2.1.151 - Talaromyces pinophilus JXAS001; GenBank XBS43607.1; UniProt A0A6V8HIJ9
endo-β-1,4-glucanase 3 / III (Egl3;EG3;EGIII;ThEG3;ThEGIII) (Cel12A), EC 3.2.1.4 - Trichoderma harzianum IOC-3844; GenBank AFK32784.1; UniProt I3RY46; PDB 4H7M
endoglucanase (Cel12A), EC 3.2.1.4 - Trichoderma koningii ATCC 2613; GenBank AAM77712.1; UniProt Q8NJY5
endo-β-1,4-glucanase III (Egl3;EGIII;EG III;EG3;TrCel12A) (Cel12A), EC 3.2.1.4 - Trichoderma reesei QM9414; GenBank AAE59774.1; UniProt O00095; PDB 1H8V, 1OA2, 1OLQ
endoglucanase (Cel12A), EC 3.2.1.4 - Trichoderma viride ATCC 26802; GenBank AAM77713.1; UniProt Q8NJY4